# Photosynthesis > photophosphorylation > photosystem II > repair and reassembly cycle > protease (FtsH1/5)

Organism: Ceratophyllum demersum
Source: MapMan bin assignment (PLAZA 5.0)

Genes assigned to this bin (2):
- CDE06G2130
- CDE07G1193

Identifier: 1.1.1.4.1
Parent bin: Photosynthesis > photophosphorylation > photosystem II > repair and reassembly cycle
